# Glycosaminoglycan biosynthesis - keratan sulfate - Hylobates moloch (silvery gibbon)
KEGG pathway hmh00533
Organism: Hylobates moloch (silvery gibbon) (Eukaryotes > Animals > Mammals > Primates)
Projected from a reference pathway through KEGG orthologs, so not all of it need apply to this organism.
Class: Metabolism > Glycan biosynthesis and metabolism

Keratan sulfate (KS) is a glycosaminoglycan with the basic disaccharide unit of N-acetyllactosamine, Gal(b1-4)GlcNAc(b1-3), with sulfate esters at C-6 of GlcNAc and Gal residues. There are two types of KS distinguished by the protein linkage: type I for N-linked via the N-glycan core structure and type II for O-linked via the O-glycan core 2 structure.

Genes:
- FUT8 (116485135): alpha-(1,6)-fucosyltransferase isoform X1 [K00717; EC 2.4.1.68]
- B3GNT2 (116483310): N-acetyllactosaminide beta-1,3-N-acetylglucosaminyltransferase 2 [K00741; EC 2.4.1.149]
- ST3GAL1 (116813607): CMP-N-acetylneuraminate-beta-galactosamide- alpha-2,3-sialyltransferase 1 [K00780; EC 2.4.3.2, 2.4.3.4]
- ST3GAL3 (116473044): CMP-N-acetylneuraminate-beta-1,4-galactoside alpha-2,3-sialyltransferase isoform X5 [K00781; EC 2.4.3.6]
- CHST1 (116476315): carbohydrate sulfotransferase 1 [K01022; EC 2.8.2.21]
- ST3GAL2 (116471485): CMP-N-acetylneuraminate-beta-galactosamide- alpha-2,3-sialyltransferase 2 [K03368; EC 2.4.3.2, 2.4.3.4]
- CHST2 (116461841): carbohydrate 6-sulfotransferase 2 [K04745; EC 2.8.2.-]
- CHST4 (116470455): carbohydrate 6-sulfotransferase 4 [K04746; EC 2.8.2.-]
- B4GALT1 (116458785): beta-1,4-galactosyltransferase 1 isoform X1 [K07966; EC 2.4.1.22, 2.4.1.90, 2.4.1.38, 2.4.1.-]
- B4GALT2 (116473050): beta-1,4-galactosyltransferase 2 isoform X2 [K07967; EC 2.4.1.22, 2.4.1.90, 2.4.1.38, 2.4.1.-]
- B4GALT3 (116473343): beta-1,4-galactosyltransferase 3 [K07968; EC 2.4.1.90, 2.4.1.38, 2.4.1.-]
- B4GALT4 (116466914): beta-1,4-galactosyltransferase 4 [K07969; EC 2.4.1.90, 2.4.1.275, 2.4.1.-]
- B3GNT7 (116810087): beta-1,3-N-acetylglucosaminyltransferase 7 [K09664; EC 2.4.1.-]
- CHST6 (116470810): carbohydrate 6-sulfotransferase 6 [K09671; EC 2.8.2.-]
